Steroid degradation - Mycobacterium shinjukuense
KEGG pathway mshj00984
Organism: Mycobacterium shinjukuense (Prokaryotes > Bacteria > Actinomycetota > Mycobacterium)
Derived from the reference map by orthology, which does not show that the pathway is active here.
Class: Metabolism > Xenobiotics biodegradation and metabolism

Reactions:
* Cholesterol => Cholest-4-en-3-one. Cholesterol + Oxygen <=> Cholest-4-en-3-one + Hydrogen peroxide (R01459, EC 1.1.3.6). Catalysed by cholesterol oxidase: choD (MSHI_26430), MSHI_38570.
* Cholest-4-en-3-one => Delta4-Dafachronic acid. Cholest-4-en-3-one + 6 Reduced ferredoxin + 6 H+ + 3 Oxygen <=> Delta4-Dafachronic acid + 6 Oxidized ferredoxin + 4 H2O (R11357, EC 1.14.15.29). Catalysed by cholest-4-en-3-one 26-monooxygenase: cyp125 (MSHI_38950).
* Androstenedione => Androsta-1,4-diene-3,17-dione. Androstenedione + Acceptor <=> Androsta-1,4-diene-3,17-dione + Reduced acceptor (R09884, EC 1.3.99.4). Catalysed by 3-oxosteroid 1-dehydrogenase: MSHI_39040.
* Androsta-1,4-diene-3,17-dione => 9alpha-Hydroxyandrosta-1,4-diene-3,17-dione. Androsta-1,4-diene-3,17-dione + 2 Reduced ferredoxin + 2 H+ + Oxygen <=> 9alpha-Hydroxyandrosta-1,4-diene-3,17-dione + 2 Oxidized ferredoxin + H2O (R09860, EC 1.14.15.30). Catalysed by 3-ketosteroid 9alpha-monooxygenase subunit A: MSHI_39140; 3-ketosteroid 9alpha-monooxygenase subunit B: hmp (MSHI_38510).
* 3-Hydroxy-9,10-secoandrosta-1,3,5(10)-triene-9,17-dione => 3,4-Dihydroxy-9,10-secoandrosta-1,3,5(10)-triene-9,17-dione. 3-Hydroxy-9,10-secoandrosta-1,3,5(10)-triene-9,17-dione + Reduced FMN + Oxygen <=> 3,4-Dihydroxy-9,10-secoandrosta-1,3,5(10)-triene-9,17-dione + FMN + H2O (R09819, EC 1.14.14.12). Catalysed by 3-hydroxy-9,10-secoandrosta-1,3,5(10)-triene-9,17-dione monooxygenase: MSHI_38520; 3-hydroxy-9,10-secoandrosta-1,3,5(10)-triene-9,17-dione monooxygenase reductase component: MSHI_38550.
* 3,4-Dihydroxy-9,10-secoandrosta-1,3,5(10)-triene-9,17-dione => 3-Hydroxy-5,9,17-trioxo-4,5:9,10-disecoandrosta-1(10),2-dien-4-oate. 3,4-Dihydroxy-9,10-secoandrosta-1,3,5(10)-triene-9,17-dione + Oxygen <=> 3-Hydroxy-5,9,17-trioxo-4,5:9,10-disecoandrosta-1(10),2-dien-4-oate (R04597, EC 1.13.11.25). Catalysed by 3,4-dihydroxy-9,10-secoandrosta-1,3,5(10)-triene-9,17-dione 4,5-dioxygenase: hsaC (MSHI_38540).
* 3-Hydroxy-5,9,17-trioxo-4,5:9,10-disecoandrosta-1(10),2-dien-4-oate => 3-[(3aS,4S,7aS)-7a-Methyl-1,5-dioxo-octahydro-1H-inden-4-yl]propanoate. 3-Hydroxy-5,9,17-trioxo-4,5:9,10-disecoandrosta-1(10),2-dien-4-oate + H2O <=> 3-[(3aS,4S,7aS)-7a-Methyl-1,5-dioxo-octahydro-1H-inden-4-yl]propanoate + (2Z,4Z)-2-Hydroxyhexa-2,4-dienoate (R09883, EC 3.7.1.17). Catalysed by 4,5:9,10-diseco-3-hydroxy-5,9,17-trioxoandrosta-1(10),2-diene-4-oate hydrolase: hsaD (MSHI_38530).
* 3-[(3aS,4S,7aS)-7a-Methyl-1,5-dioxo-octahydro-1H-inden-4-yl]propanoate => 3-[(3aS,4S,7aS)-7a-Methyl-1,5-dioxo-octahydro-1H-inden-4-yl]propanoyl-CoA. ATP + 3-[(3aS,4S,7aS)-7a-Methyl-1,5-dioxo-octahydro-1H-inden-4-yl]propanoate + CoA <=> AMP + Diphosphate + 3-[(3aS,4S,7aS)-7a-Methyl-1,5-dioxo-octahydro-1H-inden-4-yl]propanoyl-CoA (R10769, EC 6.2.1.41). Catalysed by HIP---CoA ligase: fadD3 (MSHI_38740).
* 3-[(3aS,4S,7aS)-7a-Methyl-1,5-dioxo-octahydro-1H-inden-4-yl]propanoyl-CoA <=> 3-[(3aS,4S,5R,7aS)-5-Hydroxy-7a-methyl-1-oxooctahydro-1H-inden-4-yl]propanoyl-CoA (R13475, EC 1.1.-.-). Catalysed by hydroxylacyl dehydrogenase: MSHI_38760.
* 3-[(3aS,4S,5R,7aS)-5-Hydroxy-7a-methyl-1-oxooctahydro-1H-inden-4-yl]propanoyl-CoA => (2E)-3-[(3aS,4S,5R,7aS)-5-Hydroxy-7a-methyl-1-oxooctahydro-1H-inden-4-yl]prop-2-enoyl-CoA. 3-[(3aS,4S,5R,7aS)-5-Hydroxy-7a-methyl-1-oxooctahydro-1H-inden-4-yl]propanoyl-CoA + Acceptor <=> (2E)-3-[(3aS,4S,5R,7aS)-5-Hydroxy-7a-methyl-1-oxooctahydro-1H-inden-4-yl]prop-2-enoyl-CoA + Reduced acceptor (R13476, EC 1.3.99.-). Catalysed by 5OH-HIP-CoA dehydrogenase: fadE33 (MSHI_38710); 5OH-HIP-CoA dehydrogenase: fadE30 (MSHI_38750).
* (2E)-3-[(3aS,4S,5R,7aS)-5-Hydroxy-7a-methyl-1-oxooctahydro-1H-inden-4-yl]prop-2-enoyl-CoA => 3-[(3aS,4S,5R,7aS)-5-Hydroxy-7a-methyl-1-oxooctahydro-1H-inden-4-yl]-3-hydroxypropanoyl-CoA. (2E)-3-[(3aS,4S,5R,7aS)-5-Hydroxy-7a-methyl-1-oxooctahydro-1H-inden-4-yl]prop-2-enoyl-CoA + H2O <=> 3-[(3aS,4S,5R,7aS)-5-Hydroxy-7a-methyl-1-oxooctahydro-1H-inden-4-yl]-3-hydroxypropanoyl-CoA (R13477, EC 4.2.1.-). Catalysed by enoyl-CoA hydratase: MSHI_36680.
* 3-[(3aS,4S,5R,7aS)-5-Hydroxy-7a-methyl-1-oxooctahydro-1H-inden-4-yl]-3-hydroxypropanoyl-CoA <=> 3-[(3aS,4S,5R,7aS)-5-Hydroxy-7a-methyl-1-oxooctahydro-1H-inden-4-yl]-3-oxopropanoyl-CoA (R13478). Catalysed by 3-hydroxyl acyl-CoA dehydrogenase: MSHI_38910.
* 3-[(3aS,4S,5R,7aS)-5-Hydroxy-7a-methyl-1-oxooctahydro-1H-inden-4-yl]-3-oxopropanoyl-CoA => Acetyl-CoA + (3aS,4S,5R,7aS)-5-Hydroxy-7a-methyl-1-oxooctahydro-1H-indene-4-carboxyl-CoA. 3-[(3aS,4S,5R,7aS)-5-Hydroxy-7a-methyl-1-oxooctahydro-1H-inden-4-yl]-3-oxopropanoyl-CoA + CoA <=> (3aS,4S,5R,7aS)-5-Hydroxy-7a-methyl-1-oxooctahydro-1H-indene-4-carboxyl-CoA + Acetyl-CoA (R13479, EC 2.3.1.16). Catalysed by acetyl-CoA acyltransferase: MSHI_03500, ltp1 (MSHI_21450), fadA6 (MSHI_38820), MSHI_38940, MSHI_40800.
* (3aS,4S,5R,7aS)-5-Hydroxy-7a-methyl-1-oxooctahydro-1H-indene-4-carboxyl-CoA <=> (7aS)-7a-Methyl-1,5-dioxo-2,3,5,6,7,7a-hexahydro-1H-indene-4-carboxyl-CoA (R13480). Catalysed by hydroxylacyl dehydrogenase: MSHI_38760; acyl-CoA dehydrogenase: MSHI_38860.
* (7aS)-7a-Methyl-1,5-dioxo-2,3,5,6,7,7a-hexahydro-1H-indene-4-carboxyl-CoA => (3R)-2-(2-carboxyethyl)-3-methyl-6-oxocyclohex-1-ene-1-carboxyl-CoA. (7aS)-7a-Methyl-1,5-dioxo-2,3,5,6,7,7a-hexahydro-1H-indene-4-carboxyl-CoA + H2O <=> (3R)-2-(2-carboxyethyl)-3-methyl-6-oxocyclohex-1-ene-1-carboxyl-CoA (R13481, EC 4.1.-.-). Catalysed by HIEC-CoA hydrolase: echA20 (MSHI_38890).
* (3R)-2-(2-carboxyethyl)-3-methyl-6-oxocyclohex-1-ene-1-carboxyl-CoA => 9-Carboxy-6-methyl-3,7-dioxononanoyl-CoA. (3R)-2-(2-carboxyethyl)-3-methyl-6-oxocyclohex-1-ene-1-carboxyl-CoA + H2O <=> 9-Carboxy-6-methyl-3,7-dioxononanoyl-CoA (R13482, EC 4.1.-.-). Catalysed by COCHEA-CoA hydrolase alpha subunit: MSHI_38880; COCHEA-CoA hydrolase beta subunit: MSHI_38870.
* 9-Carboxy-6-methyl-3,7-dioxononanoyl-CoA => Acetyl-CoA + 7-Carboxy-4-methyl-5-oxoheptanoyl-CoA. 9-Carboxy-6-methyl-3,7-dioxononanoyl-CoA + CoA <=> 7-Carboxy-4-methyl-5-oxoheptanoyl-CoA + Acetyl-CoA (R13483, EC 2.3.1.16). Catalysed by acetyl-CoA acyltransferase: MSHI_03500, ltp1, fadA6, MSHI_38940, MSHI_40800.
* 7-Carboxy-4-methyl-5-oxoheptanoyl-CoA => (2E)-7-Carboxy-4-methyl-5-oxohept-2-enoyl-CoA. 7-Carboxy-4-methyl-5-oxoheptanoyl-CoA + Acceptor <=> (2E)-7-Carboxy-4-methyl-5-oxohept-2-enoyl-CoA + Reduced acceptor (R13484, EC 1.3.99.-). Catalysed by acyl-CoA dehydrogenase: fadE31 (MSHI_38730); acyl-CoA dehydrogenase: fadE32 (MSHI_38720).
* (2E)-7-Carboxy-4-methyl-5-oxohept-2-enoyl-CoA => 7-Carboxy-3-hydroxy-4-methyl-5-oxoheptanoyl-CoA. (2E)-7-Carboxy-4-methyl-5-oxohept-2-enoyl-CoA + H2O <=> 7-Carboxy-3-hydroxy-4-methyl-5-oxoheptanoyl-CoA (R13485, EC 4.2.1.-). Catalysed by enoyl-CoA hydratase: echA13 (MSHI_09110), MSHI_39530.
* Delta4-Dafachronic acid => (25S)-3-Oxocholest-4-en-26-oyl-CoA. ATP + Delta4-Dafachronic acid + CoA <=> AMP + Diphosphate + (25S)-3-Oxocholest-4-en-26-oyl-CoA (R10770, EC 6.2.1.42). Catalysed by 3-oxocholest-4-en-26-oate---CoA ligase: fadD19 (MSHI_39250).
* (25S)-3-Oxocholest-4-en-26-oyl-CoA => 3-Oxocholest-4,24-dien-26-oyl-CoA. (25S)-3-Oxocholest-4-en-26-oyl-CoA + Acceptor <=> 3-Oxocholest-4,24-dien-26-oyl-CoA + Reduced acceptor (R13463, EC 1.3.99.-). Catalysed by 3-oxocholest-4-en-26-oyl-CoA dehydrogenase alpha subunit: fadE26 (MSHI_39350); 3-oxocholest-4-en-26-oyl-CoA dehydrogenase beta subunit: fadE27 (MSHI_39340).
* Cholest-4-en-3-one => (25R)-3-Oxocholest-4-en-26-oate. Cholest-4-en-3-one + 6 Reduced [2Fe-2S] ferredoxin + 3 Oxygen <=> (25R)-3-Oxocholest-4-en-26-oate + 6 Oxidized [2Fe-2S] ferredoxin + 4 H2O (R11361, EC 1.14.15.28). Catalysed by cholest-4-en-3-one 26-monooxygenase: cyp142 (MSHI_39220).
* (25R)-3-Oxocholest-4-en-26-oate => (25R)-3-Oxocholest-4-en-26-oyl-CoA. (25R)-3-Oxocholest-4-en-26-oate + ATP + CoA <=> (25R)-3-Oxocholest-4-en-26-oyl-CoA + AMP + Diphosphate (R13461, EC 6.2.1.42). Catalysed by 3-oxocholest-4-en-26-oate---CoA ligase: fadD19.
* (25R)-3-Oxocholest-4-en-26-oyl-CoA <=> (25S)-3-Oxocholest-4-en-26-oyl-CoA (R13462, EC 5.1.99.4). Catalysed by alpha-methylacyl-CoA racemase: mcr (MSHI_03550), far (MSHI_40930).
* Cholesterol => Cholest-4-en-3-one. Cholesterol + NAD+ <=> Cholest-4-en-3-one + NADH + H+ (R09920, EC 1.1.1.145, 5.3.3.1). Catalysed by 3beta-hydroxy-Delta5-steroid dehydrogenase / steroid Delta-isomerase: MSHI_03080.
* 5alpha-Androstane-3,17-dione => Androstenedione. 5alpha-Androstane-3,17-dione + Acceptor <=> Androstenedione + Reduced acceptor (R01834, EC 1.3.99.5). Catalysed by 3-oxo-5alpha-steroid 4-dehydrogenase: MSHI_01900.
* 5-Androstene-3,17-dione <=> Androstenedione (R09955, EC 5.3.3.1). Catalysed by steroid Delta-isomerase: MSHI_39880.
* 3,24-Dioxocholest-4-en-26-oyl-CoA => Propanoyl-CoA + 3-Oxochol-4-en-24-oyl-CoA. 3,24-Dioxocholest-4-en-26-oyl-CoA + CoA <=> 3-Oxochol-4-en-24-oyl-CoA + Propanoyl-CoA (R13467, EC 2.3.1.16). Catalysed by acetyl-CoA acyltransferase: MSHI_03500, ltp1, fadA6, MSHI_38940, MSHI_40800.
* 3-Oxochol-4-en-24-oyl-CoA => 3-Oxochol-4,22-dien-24-oyl-CoA. 3-Oxochol-4-en-24-oyl-CoA + Acceptor <=> 3-Oxochol-4,22-dien-24-oyl-CoA + Reduced acceptor (R13468, EC 1.3.99.-). Catalysed by 3-oxochol-4-en-24-oyl-CoA dehydrogenase: fadE34 (MSHI_38490).
* 3-Oxochol-4,22-dien-24-oyl-CoA => (22S)-Hydroxy-3-oxochol-4-en-24-oyl-CoA. 3-Oxochol-4,22-dien-24-oyl-CoA + H2O <=> (22S)-Hydroxy-3-oxochol-4-en-24-oyl-CoA (R13469). Catalysed by 3-oxochol-4,22-dien-24-oyl-CoA hydratase (S-form): MSHI_39030.
* (22S)-Hydroxy-3-oxochol-4-en-24-oyl-CoA => 3,22-Dioxochol-4-en-24-oyl-CoA. (22S)-Hydroxy-3-oxochol-4-en-24-oyl-CoA + NAD+ <=> 3,22-Dioxochol-4-en-24-oyl-CoA + NADH + H+ (R13470, EC 1.1.1.-). Catalysed by (22S)-hydroxy-3-oxochol-4-en-24-oyl-CoA dehydrogenase: MSHI_39370.
* 3,22-Dioxochol-4-en-24-oyl-CoA => Acetyl-CoA + 3-Oxopregnene-20-carboxyl-CoA. 3,22-Dioxochol-4-en-24-oyl-CoA + CoA <=> 3-Oxopregnene-20-carboxyl-CoA + Acetyl-CoA (R13471, EC 2.3.1.16). Catalysed by acetyl-CoA acyltransferase: MSHI_03500, ltp1, fadA6, MSHI_38940, MSHI_40800.
* 3-Oxopregnene-20-carboxyl-CoA => 3-Oxo-4,17-pregnadiene-20-carboxyl-CoA. 3-Oxopregnene-20-carboxyl-CoA + Acceptor <=> 3-Oxo-4,17-pregnadiene-20-carboxyl-CoA + Reduced acceptor (R13472). Catalysed by 3-oxo-4-pregnene-20-carboxyl-CoA dehydrogenase alpha subunit: fadE28 (MSHI_38960); 3-oxo-4-pregnene-20-carboxyl-CoA dehydrogenase beta subunit: fadE29 (MSHI_38970).
* 3-Oxo-4,17-pregnadiene-20-carboxyl-CoA => 17-Hydroxy-3-oxo-4-pregnene-20-carboxyl-CoA. 3-Oxo-4,17-pregnadiene-20-carboxyl-CoA + H2O <=> 17-Hydroxy-3-oxo-4-pregnene-20-carboxyl-CoA (R13473, EC 4.2.1.-). Catalysed by 3-oxo-4,17-pregnadiene-20-carboxyl-CoA hydratase alpha subunit: MSHI_38980; 3-oxo-4,17-pregnadiene-20-carboxyl-CoA hydratase beta subunit: MSHI_38990.
* 17-Hydroxy-3-oxo-4-pregnene-20-carboxyl-CoA => Propanoyl-CoA + Androstenedione. 17-Hydroxy-3-oxo-4-pregnene-20-carboxyl-CoA <=> Androstenedione + Propanoyl-CoA (R13474, EC 4.1.3.-). Catalysed by 17-hydroxy-3-oxo-4-pregnene-20-carboxyl-CoA lyase: ltp2 (MSHI_39000).

Compounds on the reference map, across all species:
Cholesterol; Androstenedione; Testosterone; Cholest-4-en-3-one; 5alpha-Androstane-3,17-dione; Dehydroepiandrosterone; 3,4-Dihydroxy-9,10-secoandrosta-1,3,5(10)-triene-9,17-dione; 3-Hydroxy-5,9,17-trioxo-4,5:9,10-disecoandrosta-1(10),2-dien-4-oate; Epiandrosterone; 2-Hydroxy-cis-hex-2,4-dienoate; 9alpha-Hydroxyandrosta-1,4-diene-3,17-dione; 3-Hydroxy-9,10-secoandrosta-1,3,5(10)-triene-9,17-dione; Androsta-1,4-diene-3,17-dione; 3-[(3aS,4S,7aS)-7a-Methyl-1,5-dioxo-octahydro-1H-inden-4-yl]propanoate; 5-Androstene-3,17-dione; 3-[(3aS,4S,7aS)-7a-Methyl-1,5-dioxo-octahydro-1H-inden-4-yl]propanoyl-CoA; (25R)-3-Oxocholest-4-en-26-oate; Delta4-Dafachronic acid

Related pathways:
* Steroid biosynthesis; Xylene degradation
